Organism: Zea mays
Source: MapMan bin assignment (MapMan store resource 537)

De-novo pathway (4):
LOC100279867 LOC100382929 LOC103650090 Zm00001d021419

Preiss-Handler salvage pathway (6):
LOC100274271, LOC100286133, LOC103653736, LOC107228385, Zm00001d003674, LOC100192753

Nicotinamide/nicotinate mononucleotide adenylyltransferase (1):
- LOC100284011 (nicotinamide-nucleotide adenylyltransferase 1)

Synthase (1):
LOC100501566

Kinase (5):
LOC100193842 LOC100281602 LOC100285591 LOC103646963 LOC103654587

Homeostasis (4):
- LOC100194205 (Nudix hydrolase 8)
- LOC100273780 (nudix hydrolase 2)
- LOC100283243 (uncharacterized LOC100283243)
- LOC100192595 (uncharacterized LOC100192595)

MapMan bin: Coenzyme metabolism > NAD/NADP biosynthesis
Identifier: 7.9
Parent bin: Coenzyme metabolism
Child terms with annotated genes: Coenzyme metabolism > NAD/NADP biosynthesis > de-novo pathway (4); Coenzyme metabolism > NAD/NADP biosynthesis > Preiss-Handler salvage pathway (6); Coenzyme metabolism > NAD/NADP biosynthesis > nicotinamide/nicotinate mononucleotide adenylyltransferase (1); Coenzyme metabolism > NAD/NADP biosynthesis > NAD synthase (1); Coenzyme metabolism > NAD/NADP biosynthesis > NAD kinase (5); Coenzyme metabolism > NAD/NADP biosynthesis > NAD homeostasis (4)
